Amino sugar and nucleotide sugar metabolism in Dysosmobacter welbionis
Subsystem of 2093857.46 (emmamglass/ProbioticsAndWomensHealth), a genome-scale metabolic model of Dysosmobacter welbionis. It holds 14 reactions and 21 genes.
The model file names no subsystems; reactions are grouped by the subsystem or pathway that their identifiers have in BiGG, VMH, KEGG or MetaCyc, so a group may be only a fragment of its pathway.
Gene identifiers with a prefix, such as metp:C1M51_12150, appear to be sequence matches in KEGG and can belong to other species.

1. rxn07474, EC 2.6.1.87, 2.6.1.92
   UDP-L-Ara4O + L-Glutamate <=> UDP-L-Ara4N + 2-Oxoglutarate  (cytosol)
   Genes: metp:C1M51_12150

2. chitobiose N-acetylglucosaminohydrolase, EC 3.2.1.52
   Chitobiose + H2O <=> 2 N-Acetyl-beta-D-glucosamine  (cytosol)
   Genes: obj:EIO64_10230 or abra:BN85314460 or aaxa:NCTC10138_00181 or pchi:PC41400_19405 or aak:AA2016_0161

3. Atp:D-Glucosamine 6-Phosphotransferase, EC 2.7.1.1, 2.7.1.8
   GLUM + ATP <=> ADP + H+ + D-Glucosamine phosphate  (cytosol)
   Genes: lne:FZC33_06120

4. Glucosamine-Phosphate N-Acetyltransferase, EC 2.3.1.4
   Acetyl-CoA + D-Glucosamine phosphate => N-Acetyl-D-glucosamine 6-phosphate + CoA + H+  (cytosol)
   Genes: nfn:NFRAN_1883

5. D-Glucosamine-6-Phosphate Aminohydrolase (Ketol Isomerizing), EC 3.5.99.6
   H2O + D-Glucosamine phosphate <=> NH3 + 6-O-phosphonato-beta-D-fructofuranose  (cytosol)
   Genes: obj:EIO64_04095 or obj:EIO64_04120 or obj:EIO64_16520

6. Phosphoglucosamine Mutase, EC 5.4.2.10
   D-Glucosamine phosphate <=> D-Glucosamine1-phosphate  (cytosol)
   Genes: obj:EIO64_18030

7. Glucosamine-1-Phosphate N-Acetyltransferase, EC 2.3.1.157
   D-Glucosamine1-phosphate + Acetyl-CoA => CoA + H+ + N-Acetyl-D-glucosamine1-phosphate  (cytosol)
   Genes: cyb:CYB_2635 or obj:EIO64_11595

8. Udp-N-Acetylglucosamine Diphosphorylase, EC 2.7.7.23
   UTP + N-Acetyl-D-glucosamine1-phosphate <=> UDP-N-acetylglucosamine + PPi  (cytosol)
   Genes: cyb:CYB_2635 or obj:EIO64_11595

9. UDP-N-acetyl-D-glucosamine:NAD+ 6-oxidoreductase, EC 1.1.1.136
   H2O + 2 NAD + UDP-N-acetylglucosamine <=> UDP-N-acetyl-D-glucosaminouronate + 2 NADH + 3 H+  (cytosol)
   Genes: obj:EIO64_14090

10. Phosphoenolpyruvate:Udp-N-Acetyl-D-Glucosamine 1-Carboxyvinyl-Transferase, EC 2.5.1.7
   UDP-N-acetylglucosamine + Phosphoenolpyruvate => UDP-N-acetylglucosamine enolpyruvate + Phosphate  (cytosol)
   Genes: obj:EIO64_05750 or sna:Snas_3182 or obj:EIO64_02685

11. UDP-N-acetylmuramate:NADP+ oxidoreductase, EC 1.1.1.158, 1.3.1.98
   NADP + UDP-MurNAc <=> NADPH + H+ + UDP-N-acetylglucosamine enolpyruvate  (cytosol)
   Genes: obj:EIO64_17780

12. UDP-N-acetylmuramate:NADP+ oxidoreductase, EC 1.1.1.158, 1.3.1.98
   UDP-MurNAc + NAD <=> NADH + H+ + UDP-N-acetylglucosamine enolpyruvate  (cytosol)
   Genes: obj:EIO64_17780

13. UDP-N-acetyl-D-glucosamine 2-epimerase, EC 5.1.3.14
   UDP-N-acetylglucosamine <=> UDP-N-acetyl-D-mannosamine  (cytosol)
   Genes: obj:EIO64_00225

14. Udp-N-Acetylglucosamine Hydro-Lyase (Inverting; Udp-2-Acetamido-2,6-Dideoxy-Beta-L-Arabino-Hexos-4-Ulose-Forming), EC 4.2.1.115
   UDP-N-acetylglucosamine => UDP-2-acetamido-2,6-dideoxy-beta-L-arabino-4-hexulose + H2O  (cytosol)
   Genes: mib:UY43_C0001G0711